Pathway: Starch and sucrose metabolism - Candidatus Paraimprobicoccus trichonymphae
KEGG pathway ptrh00500
Organism: Candidatus Paraimprobicoccus trichonymphae (Prokaryotes > Bacteria > Clostridia > Paraimprobicoccus)
The steps and any description are KEGG's general ones. This genome's genes are matched to them by orthology.
Class: Metabolism > Carbohydrate metabolism

## Reactions
  D-Glucose 1-phosphate => UDP-glucose. UTP + D-Glucose 1-phosphate <=> Diphosphate + UDP-glucose (R00289, EC 2.7.7.9). Catalysed by UTP--glucose-1-phosphate uridylyltransferase: RsTaC01_0293.
  D-Glucose 1-phosphate <=> D-Glucose 6-phosphate (R08639, EC 5.4.2.2). Catalysed by phosphoglucomutase: RsTaC01_0554.
  D-Glucose 6-phosphate <=> D-Fructose 6-phosphate (R00771, EC 5.3.1.9). Catalysed by glucose-6-phosphate isomerase: RsTaC01_0494.
  alpha,alpha-Trehalose => alpha,alpha'-Trehalose 6-phosphate. alpha,alpha-Trehalose + Protein N(pi)-phospho-L-histidine <=> alpha,alpha'-Trehalose 6-phosphate + Protein histidine (R02780, EC 2.7.1.201). Catalysed by sugar PTS system EIIA component: RsTaC01_0248.
  Maltose => Maltose 6'-phosphate. Protein N(pi)-phospho-L-histidine + Maltose <=> Protein histidine + Maltose 6'-phosphate (R04111, EC 2.7.1.208). Catalysed by sugar PTS system EIIA component: RsTaC01_0248; maltose/glucose PTS system EIICB component: RsTaC01_0264.
